Pentose phosphate pathway in Desulfurobacterium atlanticum

Class: Carbohydrate degradation. Proteins placed by automatic annotation (unreviewed entries).

Sub-pathway: D-glyceraldehyde 3-phosphate and beta-D-fructose 6-phosphate from D-ribose 5-phosphate and D-xylulose 5-phosphate (non-oxidative stage)
Step 2 of 3: transaldolase (EC 2.2.1.2). Genes: tal (SAMN06265340_11027, A0A238ZNH1)
  D-sedoheptulose 7-phosphate + D-glyceraldehyde 3-phosphate = D-erythrose 4-phosphate + beta-D-fructose 6-phosphate [RHEA:17053]
